A KEGG organism pathway
Organism: Macaca thibetana thibetana (Pere David's macaque) (Eukaryotes > Animals > Mammals > Primates)
Genes are placed on KEGG's reference pathway by orthology. The organism may not use every step.

[Interactions and regulation (reference wiring, genes placed by orthology)]
* Key: -> activation, -| inhibition, => induced expression, =| repressed expression, --- binding, -+- dissociation, ..> indirect effect, -/- lost interaction, ... state change.
* CXCL2 group (CXCL2, CXCL1, CXCL6, PPBP, CXCL8, CXCL9, CXCL10, CXCL11, CXCL13, CXCL16, PF4V1, CXCL14, CX3CL1, CCL1, CCL2, CCL5, CCL7, CCL8, CCL11, CCL13, CCL14, CCL15, CCL16, CCL17, CCL18, CCL19, CCL20, CCL21, CCL22, CCL24, CCL25, CCL26, CCL27, CCL28, 126954911 [CXCL1_2_3], 126955314 [CXCL1_2_3], 126954434 [CXCL5_6], 126954435 [CXCL5_6], 126954442 [CXCL5_6], 126962810 [CXCL12], 126954918 [PF4], 126950896 [XCL], 126950917 [XCL], 126939308 [CCL3], 126939310 [CCL3], 126939314 [CCL3], 126939009 [CCL4], 126939010 [CCL4], 126939311 [CCL4], 126939312 [CCL4], 126939313 [CCL4], 126938396 [CCL15_23], 126937437 [CCL27]) -> CXCR2 group (CXCR2, CXCR1, CXCR3, CXCR4, CXCR5, CXCR6, XCR1, CX3CR1, CCR8, CCR6, CCR9, CCR4, CCR7, CCR2, CCR5, CCR1, CCR3, CCR10) (binding/association)
* CXCR2 group -> JAK2/JAK3; GNAI3/GNAI2/GNAI1
* CXCR2 group is linked to GNAQ (relation type not given)
* JAK2/JAK3 -> STAT1 group (STAT1, STAT2, STAT3, STAT5B) (phosphorylation)
* GNAI3/GNAI2/GNAI1 -| ADCY1 group (ADCY1, ADCY2, ADCY3, ADCY4, ADCY5, ADCY6, ADCY7, ADCY8, ADCY9)
* GNAI3/GNAI2/GNAI1 -> LYN group (LYN, HCK, FGR, SRC)
* GNAI3/GNAI2/GNAI1 -+- GNB1 group (GNB1, GNB2, GNB3, GNB4, GNB5, GNG2, GNG3, GNG4, GNG5, GNG7, GNG8, GNG10, GNG11, GNG12, GNG14, GNG13, GNGT1, GNGT2, 126935723 [GNG5], 126951422 [GNG5], 126955333 [GNG5])
* ADCY1 group -> PRKACG/PRKACA/PRKACB via 3',5'-Cyclic AMP
* GNB1 group -> PREX1; PIK3CA group (PIK3CA, PIK3CB, PIK3CD, PIK3R2, PIK3R1, PIK3R3); PLCB3 group (PLCB3, PLCB2, PLCB1, PLCB4, PLCG1, PLCG2)
* PIK3CA group -> HRAS/KRAS/NRAS; PRKCZ (indirect effect)
* PIK3CA group -> AKT2/AKT3/AKT1; PREX1 via Phosphatidylinositol-3,4,5-trisphosphate
* PIK3CA group -> ITK
* PIK3CA group -> PTK2 (phosphorylation)
* PRKCZ -> MAPK1/MAPK3
* HRAS/KRAS/NRAS -> RAF1/BRAF
* RAF1/BRAF -> MAP2K1 (phosphorylation)
* MAP2K1 -> MAPK1/MAPK3 (phosphorylation)
* PREX1 -> RAC1 group (RAC1, RAC2, RAC3, 126954326 [RAC1])
* RAC1 group -> PAK1 (indirect effect)
* AKT2/AKT3/AKT1 ..> CHUK/IKBKB/IKBKG (phosphorylation)
* AKT2/AKT3/AKT1 -| GSK3A/GSK3B; FOXO3 (phosphorylation)
* CHUK/IKBKB/IKBKG phosphorylates NFKBIA/NFKBIB
* NFKBIA/NFKBIB -+- NFKB1/RELA
* ITK -> VAV2/VAV1/VAV3
* VAV2/VAV1/VAV3 -> RAC1 group; RHOA
* VAV2/VAV1/VAV3 -> CDC42/126953277 [CDC42] (indirect effect)
* CDC42/126953277 [CDC42] -> PAK1; WAS; the complex of PARD3 + PRKCZ + TIAM1
* RHOA -> ROCK1/ROCK2
* PTK2 -> PXN (phosphorylation)
* PTK2 --- BCAR1
* BCAR1 --- CRKL/CRK
* PLCB3 group -> D-myo-Inositol 1,4,5-trisphosphate
* PLCB3 group -> PRKCB/PRKCD via Diacylglycerol
* PRKCB/PRKCD -> NCF1; PTK2B (indirect effect)
* PTK2B -> the complex of PTK2 + CRKL/CRK + BCAR1 + PXN
* LYN group -> SHC1 group (SHC1, SHC2, SHC3, SHC4); ITK
* LYN group -> PIK3CA group; the complex of DOCK2 + ELMO1; PTK2B; PTK2 (phosphorylation)
* LYN group is linked to PIK3CG/PIK3R5/PIK3R6 (relation type not given)
* SHC1 group --- GRB2
* GRB2 --- SOS1/SOS2
* SOS1/SOS2 -> HRAS/KRAS/NRAS (indirect effect)
* PIK3CG/PIK3R5/PIK3R6 is linked to Phosphatidylinositol-3,4,5-trisphosphate (relation type not given)
* PIK3CG/PIK3R5/PIK3R6 is linked to ITK, PTK2, HRAS/KRAS/NRAS and PRKCZ (relation type not given)
* the complex of DOCK2 + ELMO1 -> RAC1 group
* PTK2B --- PXN; CRKL/CRK
* GNAQ is linked to PLCB3 group (relation type not given)
* GRK1 group (GRK1, GRK7, GRK3, GRK2, GRK4, GRK6, GRK5) phosphorylates CXCR2 group
* TIAM1 -> RAC1 group
* ARRB1/ARRB2 --- CXCR2 group
* Diacylglycerol -> RASGRP2 (indirect effect)
* RASGRP2 -> RAP1A/RAP1B/126937705 [RAP1B]
* RAP1A/RAP1B/126937705 [RAP1B] -> CDC42/126953277 [CDC42] (indirect effect)
* Calcium cation -> RASGRP2 (indirect effect)
* Calcium cation -> PRKCB/PRKCD

[Genes]
* GRK3 (126929499): beta-adrenergic-receptor kinase [K00910; EC 2.7.11.15]
* MAPK1 (126929669): mitogen-activated protein kinase 1 [K04371; EC 2.7.11.24]
* CRKL (126929691): C-crk adapter molecule crk [K04438]
* GNAI3 (126929846): guanine nucleotide-binding protein G(i) subunit alpha [K04630]
* ADCY6 (126930150): adenylate cyclase 6 [K08046; EC 4.6.1.1]
* RAP1A (126930173): Ras-related protein Rap-1A [K04353]
* GNB3 (126930448): guanine nucleotide-binding protein G(I)/G(S)/G(T) subunit beta-3 [K07825]
* PXN (126930628): paxillin [K05760]
* NRAS (126930824): GTPase NRas [K07828]
* RAP1B (126930986): Ras-related protein Rap-1B [K07836]
* STAT2 (126931203): signal transducer and activator of transcription 2 [K11221]
* KRAS (126931572): GTPase KRas [K07827]
* CXCR4 (126932241): C-X-C chemokine receptor type 4 isoform X1 [K04189]
* CXCR2 (126932434): C-X-C chemokine receptor type 2 [K05050]
* CXCR1 (126932436): C-X-C chemokine receptor type 1 [K04175]
* STAT1 (126932637): signal transducer and activator of transcription 1 [K11220]
* CCL20 (126932879): C-C motif chemokine 20 isoform X1 [K14625]
* SOS1 (126933534): son of sevenless [K03099]
* SHC1 (126933571): SHC-transforming protein 1 [K06279]
* ADCY3 (126933644): adenylate cyclase 3 [K08043; EC 4.6.1.1]
* ROCK2 (126933801): rho-associated protein kinase 2 [K17388; EC 2.7.11.39]
* ARRB1 (126935084): beta-arrestin-1 isoform X1 [K04439]
* GRK2 (126935345): beta-adrenergic-receptor kinase [K00910; EC 2.7.11.15]
* RELA (126935358): transcription factor p65 [K04735]
* GNG3 (126935530): guanine nucleotide-binding protein G(I)/G(S)/G(O) subunit gamma-3 [K04540]
* PLCB3 (126935554): 1-phosphatidylinositol 4,5-bisphosphate phosphodiesterase beta-3 [K05858; EC 3.1.4.11]
* RASGRP2 (126935564): RAS guanyl-releasing protein 2 [K12361]
* BAD (126935617): Bcl-2-antagonist of cell death [K02158]
* PAK1 (126935687): serine/threonine-protein kinase PAK 1 isoform X1 [K04409; EC 2.7.11.1]
* 126935723: guanine nucleotide-binding protein G(I)/G(S)/G(O) subunit gamma-5 [K04542]
* HRAS (126935869): GTPase HRas isoform X1 [K02833]
* CXCR5 (126936056): C-X-C chemokine receptor type 5 isoform X1 [K04190]
* VAV2 (126936911): guanine nucleotide exchange factor VAV [K05730]
* CCL21 (126937427): C-C motif chemokine 21 [K16062]
* CCL27 (126937432): C-C motif chemokine 27 [K16598]
* CCL19 (126937435): C-C motif chemokine 19 [K05512]
* 126937437: uncharacterized protein LOC126937437 isoform X1 [K16598]
* JAK2 (126937558): Janus kinase 2 [K04447; EC 2.7.10.2]
* GNAQ (126937577): guanine nucleotide-binding protein G(q) subunit alpha [K04634]
* PRKACG (126937647): cAMP-dependent protein kinase catalytic subunit gamma [K04345; EC 2.7.11.11]
* SHC3 (126937656): SHC-transforming protein 3 [K17448]
* 126937705: Ras-related protein Rap-1B [K07836]
* GNG10 (126937751): guanine nucleotide-binding protein G(I)/G(S)/G(O) subunit gamma-10 [K04545]
* CCL16 (126938393): C-C motif chemokine 16 [K21093]
* CCL15 (126938394): C-C motif chemokine 15 [K05511]
* CCL14 (126938395): LOW QUALITY PROTEIN: C-C motif chemokine 14 [K21092]
* 126938396: C-C motif chemokine 23 [K05511]
* STAT3 (126938424): signal transducer and activator of transcription 3 [K04692]
* STAT5B (126938430): signal transducer and activator of transcription 5B [K11224]
* CCR7 (126938514): C-C chemokine receptor type 7 [K04182]
* CCR10 (126938591): C-C chemokine receptor type 10 [K04185]
* CCL1 (126938845): C-C motif chemokine 1 [K05514]
* CRK (126938875): C-crk adapter molecule crk [K04438]
* 126939009: C-C motif chemokine 4-like [K12964]
* 126939010: C-C motif chemokine 4 [K12964]
* RAC3 (126939124): Ras-related C3 botulinum toxin substrate 3 [K07861]
* GRB2 (126939255): growth factor receptor-bound protein 2 [K04364]
* CCL18 (126939301): C-C motif chemokine 18 [K21094]
* 126939308: C-C motif chemokine 3-like 1 isoform X1 [K05408]
* 126939310: C-C motif chemokine 3-like 1 [K05408]
* 126939311: C-C motif chemokine 4-like [K12964]
* 126939312: C-C motif chemokine 4-like [K12964]
* 126939313: C-C motif chemokine 4-like [K12964]
* 126939314: C-C motif chemokine 3 isoform X1 [K05408]
* CCL5 (126939528): C-C motif chemokine 5 [K12499]
* GNG12 (126939573): guanine nucleotide-binding protein G(I)/G(S)/G(O) subunit gamma-12 [K04347]
* CCL7 (126939581): C-C motif chemokine 7 [K05509]
* CCL2 (126939582): C-C motif chemokine 2 [K14624]
* CCL8 (126939583): C-C motif chemokine 8 [K16596]
* CCL13 (126939585): C-C motif chemokine 13 [K16595]
* CCL11 (126939586): eotaxin [K16597]
* PIK3R5 (126939669): phosphoinositide 3-kinase regulatory subunit 5 isoform X1 [K21290]
* PIK3R6 (126939670): phosphoinositide 3-kinase regulatory subunit 6 [K21290]
* ARRB2 (126939720): beta-arrestin-2 [K04439]
* CXCL16 (126939756): C-X-C motif chemokine 16 [K10035]
* GNGT2 (126939894): guanine nucleotide-binding protein G(I)/G(S)/G(O) subunit gamma-T2 [K04549]
* GRK1 (126940829): rhodopsin kinase [K00909; EC 2.7.11.14]
* ROCK1 (126941287): rho-associated protein kinase 1 isoform X1 [K04514; EC 2.7.11.39]
* GSK3A (126941765): glycogen synthase kinase 3 alpha [K08822; EC 2.7.11.26]
* AKT2 (126942032): RAC serine/threonine-protein kinase [K04456; EC 2.7.11.1]
* NFKBIB (126942055): NF-kappa-B inhibitor beta [K02581]
* JAK3 (126942179): Janus kinase 3 [K11218; EC 2.7.10.2]
* PIK3R2 (126942202): phosphatidylinositol 3-kinase regulatory subunit beta isoform X1 [K02649]
* PRKACA (126942437): cAMP-dependent protein kinase catalytic subunit alpha isoform X1 [K04345; EC 2.7.11.11]
* VAV1 (126942510): guanine nucleotide exchange factor VAV [K05730]
* GNG4 (126942604): guanine nucleotide-binding protein G(I)/G(S)/G(O) subunit gamma-4 [K04541]
* CCL25 (126942834): C-C motif chemokine 25 isoform X1 [K13072]
* GNG14 (126942836): guanine nucleotide-binding protein G(I)/G(S)/G(O) subunit gamma-12 [K04347]
* GNG7 (126942881): guanine nucleotide-binding protein G(I)/G(S)/G(O) subunit gamma-7 [K04543]
* SHC2 (126942949): SHC-transforming protein 2 [K17447]
* AKT3 (126943096): RAC serine/threonine-protein kinase [K04456; EC 2.7.11.1]
* GNG8 (126943523): guanine nucleotide-binding protein G(I)/G(S)/G(O) subunit gamma-8 [K04544]
* BCAR1 (126943713): breast cancer anti-estrogen resistance 1 [K05726]
* CX3CL1 (126943862): fractalkine isoform X1 [K05508]
* CCL22 (126943907): C-C motif chemokine 22 [K21095]
* CCL17 (126943909): C-C motif chemokine 17 [K21083]
* PLCG2 (126943961): 1-phosphatidylinositol 4,5-bisphosphate phosphodiesterase gamma-2 [K05859; EC 3.1.4.11]
* PRKCB (126944386): classical protein kinase C beta type [K19662; EC 2.7.11.13]
* MAPK3 (126944456): mitogen-activated protein kinase 3 isoform X1 [K04371; EC 2.7.11.24]
* ADCY9 (126944580): adenylate cyclase 9 [K08049; EC 4.6.1.1]
* GNG13 (126944893): guanine nucleotide-binding protein G(I)/G(S)/G(O) subunit gamma-13 [K04547]
* ADCY7 (126944901): adenylate cyclase 7 [K08047; EC 4.6.1.1]
* IKBKG (126945470): inhibitor of nuclear factor kappa-B kinase subunit gamma [K07210]
* WAS (126945579): actin nucleation-promoting factor WAS isoform X1 [K05747]
* CXCR3 (126946237): C-X-C chemokine receptor type 3 [K04188]
* GRK7 (126947464): rhodopsin kinase [K00909; EC 2.7.11.14]
* PIK3CA (126947557): phosphatidylinositol 4,5-bisphosphate 3-kinase catalytic subunit alpha isoform [K00922; EC 2.7.1.153]
* GNB4 (126947562): guanine nucleotide-binding protein subunit beta-4 [K04538]
* CX3CR1 (126947591): CX3C chemokine receptor 1 [K04192]
* CCR9 (126947605): C-C chemokine receptor type 9 [K04184]
* VAV3 (126947777): guanine nucleotide exchange factor VAV [K05730]
* CCR4 (126948064): C-C chemokine receptor type 4 [K04179]
* PIK3CB (126948170): phosphatidylinositol 4,5-bisphosphate 3-kinase catalytic subunit beta isoform [K00922; EC 2.7.1.153]
* CCR5 (126948585): C-C chemokine receptor type 5 [K04180]
* CCR2 (126948589): C-C chemokine receptor type 2 isoform X1 [K04177]
* CCR1 (126948590): C-C chemokine receptor type 1 [K04176]
* CCR3 (126948591): C-C chemokine receptor type 3 [K04178]
* CXCR6 (126948592): C-X-C chemokine receptor type 6 [K04191]
* XCR1 (126948594): XC chemokine receptor 1 [K04193]
* GNAI2 (126948709): guanine nucleotide-binding protein G(i) subunit alpha [K04630]
* RHOA (126948741): transforming protein RhoA [K04513]
* PRKCD (126948783): novel protein kinase C delta type [K06068; EC 2.7.11.13]
* RAF1 (126949054): RAF proto-oncogene serine/threonine-protein kinase [K04366; EC 2.7.11.1]
* ADCY5 (126949094): adenylate cyclase 5 [K08045; EC 4.6.1.1]
* GSK3B (126949239): glycogen synthase kinase-3 beta isoform X1 [K03083; EC 2.7.11.26]
* CCR8 (126949359): C-C chemokine receptor type 8 [K04183]
* BRAF (126949633): B-Raf proto-oncogene serine/threonine-protein kinase [K04365; EC 2.7.11.1]
* GNAI1 (126949885): guanine nucleotide-binding protein G(i) subunit alpha [K04630]
* GNGT1 (126949942): guanine nucleotide-binding protein G(T) subunit gamma-T1 [K04548]
* GNG11 (126949943): guanine nucleotide-binding protein G(I)/G(S)/G(O) subunit gamma-11 [K04546]
* ELMO1 (126950116): engulfment and cell motility protein 1 [K12366]
* ADCY1 (126950155): adenylate cyclase 1 [K08041; EC 4.6.1.1]
* NCF1 (126950372): neutrophil cytosol factor 1 [K08011]
* GNB2 (126950415): guanine nucleotide-binding protein G(I)/G(S)/G(T) subunit beta-2 [K04537]
* CCL24 (126950429): C-C motif chemokine 24 [K21097]
* CCL26 (126950431): C-C motif chemokine 26 [K21096]
* RAC1 (126950508): ras-related C3 botulinum toxin substrate 1 isoform X1 [K04392]
* 126950896: lymphotactin-like [K05507]
* 126950917: lymphotactin [K05507]
* PIK3CG (126951240): phosphatidylinositol 4,5-bisphosphate 3-kinase catalytic subunit gamma isoform [K21289; EC 2.7.1.153]
* 126951422: guanine nucleotide-binding protein G(I)/G(S)/G(O) subunit gamma-5 [K04542]
* TIAM1 (126951691): T-lymphoma invasion and metastasis-inducing protein 1 [K05731]
* PRKCZ (126951757): atypical protein kinase C zeta type [K18952; EC 2.7.11.13]
* GNB1 (126952008): guanine nucleotide-binding protein G(I)/G(S)/G(T) subunit beta-1 [K04536]
* CCR6 (126952444): C-C chemokine receptor type 6 [K04181]
* PIK3CD (126952893): phosphatidylinositol 4,5-bisphosphate 3-kinase catalytic subunit delta isoform isoform X1 [K00922; EC 2.7.1.153]
* 126953277: cell division control protein 42 homolog [K04393]
* FOXO3 (126953626): forkhead box protein O3 [K09408]
* 126954326: ras-related C3 botulinum toxin substrate 1-like [K04392]
* 126954434: C-X-C motif chemokine 5-like [K05506]
* 126954435: C-X-C motif chemokine 5-like [K05506]
* 126954442: C-X-C motif chemokine 5-like [K05506]
* CXCL9 (126954874): C-X-C motif chemokine 9 [K05416]
* CXCL13 (126954875): C-X-C motif chemokine 13 [K10032]
* CXCL10 (126954877): C-X-C motif chemokine 10 [K12671]
* CXCL11 (126954878): C-X-C motif chemokine 11 isoform X1 [K12672]
* CXCL2 (126954905): C-X-C motif chemokine 2 [K05505]
* 126954911: growth-regulated alpha protein-like [K05505]
* PPBP (126954914): platelet basic protein [K10029]
* CXCL6 (126954915): C-X-C motif chemokine 6 [K05506]
* PF4V1 (126954916): platelet factor 4 variant isoform X1 [K05407]
* CXCL1 (126954917): growth-regulated alpha protein [K05505]
* 126954918: platelet factor 4 isoform X1 [K05407]
* CXCL8 (126954919): interleukin-8 [K10030]
* 126955314: growth-regulated alpha protein-like [K05505]
* 126955333: guanine nucleotide-binding protein G(I)/G(S)/G(O) subunit gamma-5 [K04542]
* NFKB1 (126955390): nuclear factor NF-kappa-B p105 subunit [K02580]
* GRK4 (126955566): G protein-coupled receptor kinase [K08291; EC 2.7.11.16]
* CXCL14 (126956040): C-X-C motif chemokine 14 [K10033]
* ADCY2 (126956053): adenylate cyclase 2 [K08042; EC 4.6.1.1]
* CDC42 (126956242): cell division control protein 42 homolog isoform X1 [K04393]
* GRK6 (126956333): G protein-coupled receptor kinase [K08291; EC 2.7.11.16]
* CCL28 (126956499): C-C motif chemokine 28 isoform X1 [K05513]
* PIK3R1 (126956531): phosphatidylinositol 3-kinase regulatory subunit alpha isoform X1 [K02649]
* ITK (126956727): IL2-inducible T-cell kinase [K07363; EC 2.7.10.2]
* DOCK2 (126957128): dedicator of cytokinesis protein 2 isoform X1 [K12367]
* FGR (126957410): tyrosine-protein kinase Fgr [K08891; EC 2.7.10.2]
* MAP2K1 (126957976): mitogen-activated protein kinase kinase 1 [K04368; EC 2.7.12.2]
* SOS2 (126958499): son of sevenless [K03099]
* GNG2 (126958548): guanine nucleotide-binding protein G(I)/G(S)/G(O) subunit gamma-2 [K07826]
* SHC4 (126958692): SHC-transforming protein 4 [K17449]
* ADCY4 (126958798): adenylate cyclase 4 [K08044; EC 4.6.1.1]
* GNB5 (126959042): guanine nucleotide-binding protein subunit beta-5 [K04539]
* NFKBIA (126959170): NF-kappa-B inhibitor alpha [K04734]
* AKT1 (126959416): RAC serine/threonine-protein kinase [K04456; EC 2.7.11.1]
* PLCB2 (126959796): 1-phosphatidylinositol 4,5-bisphosphate phosphodiesterase beta-2 isoform X1 [K05858; EC 3.1.4.11]
* IKBKB (126960750): inhibitor of nuclear factor kappa-B kinase subunit beta [K07209; EC 2.7.11.10]
* ADCY8 (126961343): adenylate cyclase 8 [K08048; EC 4.6.1.1]
* PTK2 (126961367): focal adhesion kinase 1 isoform X1 [K05725; EC 2.7.10.2]
* PIK3R3 (126961422): phosphatidylinositol 3-kinase regulatory subunit gamma isoform X1 [K02649]
* LYN (126961723): tyrosine-protein kinase Lyn isoform X1 [K05854; EC 2.7.10.2]
* PTK2B (126961760): focal adhesion kinase 2 [K05871; EC 2.7.10.2]
* GRK5 (126962667): G protein-coupled receptor kinase [K08291; EC 2.7.11.16]
* 126962810: stromal cell-derived factor 1 isoform X1 [K10031]
* PARD3 (126962979): partitioning defective 3 homolog isoform X1 [K04237]
* CHUK (126963067): inhibitor of nuclear factor kappa-B kinase subunit alpha [K04467; EC 2.7.11.10]
* PRKACB (126963591): cAMP-dependent protein kinase catalytic subunit beta isoform X1 [K04345; EC 2.7.11.11]
* GNG5 (126963646): guanine nucleotide-binding protein G(I)/G(S)/G(O) subunit gamma-5 [K04542]
* RAC2 (126963767): Ras-related C3 botulinum toxin substrate 2 [K07860]
* PLCG1 (126963902): 1-phosphatidylinositol 4,5-bisphosphate phosphodiesterase gamma-1 isoform X1 [K01116; EC 3.1.4.11]
* SRC (126964210): proto-oncogene tyrosine-protein kinase Src isoform X1 [K05704; EC 2.7.10.2]
* HCK (126964221): tyrosine-protein kinase HCK [K08893; EC 2.7.10.2]
* PREX1 (126964367): phosphatidylinositol-3,4,5-trisphosphate-dependent Rac exchanger 1 protein [K12365]
* PLCB1 (126964414): 1-phosphatidylinositol 4,5-bisphosphate phosphodiesterase beta-1 isoform X1 [K05858; EC 3.1.4.11]
* PLCB4 (126964415): 1-phosphatidylinositol 4,5-bisphosphate phosphodiesterase beta-4 isoform X1 [K05858; EC 3.1.4.11]

[Compounds on the reference map, across all species]
Calcium cation; Diacylglycerol; 3',5'-Cyclic AMP; D-myo-Inositol 1,4,5-trisphosphate; Phosphatidylinositol-3,4,5-trisphosphate

The pathway described above: Chemokine signaling pathway - Macaca thibetana thibetana (Pere David's macaque)
KEGG pathway mthb04062
Class: Organismal Systems > Immune system

Inflammatory immune response requires the recruitment of leukocytes to the site of inflammation upon foreign insult. Chemokines are small chemoattractant peptides that provide directional cues for the cell trafficking and thus are vital for protective host response. In addition, chemokines regulate plethora of biological processes of hematopoietic cells to lead cellular activation, differentiation and survival. The chemokine signal is transduced by chemokine receptors (G-protein coupled receptors) expressed on the immune cells. After receptor activation, the alpha- and beta-gamma-subunits of G protein dissociate to activate diverse downstream pathways resulting in cellular polarization and actin reorganization. Various members of small GTPases are involved in this process. Induction of nitric oxide and production of reactive oxygen species are as well regulated by chemokine signal via calcium mobilization and diacylglycerol production.

[Related pathways]
* MAPK signaling pathway; Cytokine-cytokine receptor interaction; Ubiquitin mediated proteolysis; JAK-STAT signaling pathway; Leukocyte transendothelial migration; Regulation of actin cytoskeleton
